Pathway: D-Amino acid metabolism - Ruania alkalisoli
KEGG pathway halt00470
Organism: Ruania alkalisoli (Prokaryotes > Bacteria > Actinomycetota > Ruania)
Derived from the reference map by orthology, which does not show that the pathway is active here.
Class: Metabolism > Metabolism of other amino acids

Hydroxyproline degradation, trans-4-hydroxy-L-proline => 2-oxoglutarate (module M00948, partly present)
1) Hydroxyproline <=> cis-4-Hydroxy-D-proline. Reaction R03296. No gene is listed for this step.
2) cis-4-Hydroxy-D-proline => 1-Pyrroline-4-hydroxy-2-carboxylate. Reaction R11428. No gene is listed for this step.
3) 1-Pyrroline-4-hydroxy-2-carboxylate => 2,5-Dioxopentanoate. 1-Pyrroline-4-hydroxy-2-carboxylate + H2O <=> 2,5-Dioxopentanoate + Ammonia (R02280, EC 3.5.4.22). Catalysed by 1-pyrroline-4-hydroxy-2-carboxylate deaminase: IM660_01140.
4) 2,5-Dioxopentanoate => 2-Oxoglutarate. 2,5-Dioxopentanoate + NADP+ + H2O <=> 2-Oxoglutarate + NADPH + H+ (R00264, EC 1.2.1.26). Catalysed by 2,5-dioxopentanoate dehydrogenase: IM660_04945.

Further reactions
  L-Alanine <=> D-Alanine (R00401, EC 5.1.1.1). Catalysed by alanine racemase: alr (IM660_15025).
  D-Alanine => D-Alanyl-D-alanine. ATP + 2 D-Alanine <=> ADP + Orthophosphate + D-Alanyl-D-alanine (R01150, EC 6.3.2.4). Catalysed by D-alanine-D-alanine ligase: IM660_12400, IM660_19660.
  D-Glutamine => D-Glutamate. D-Glutamine + H2O <=> D-Glutamate + Ammonia (R01579, EC 3.5.1.2). Catalysed by phosphoribosylformylglycinamidine synthase subunit PurQ / glutaminase: purQ (IM660_16840).
  D-Glutamate => UDP-N-acetylmuramoyl-L-alanyl-D-glutamate. ATP + UDP-N-acetylmuramoyl-L-alanine + D-Glutamate <=> ADP + Orthophosphate + UDP-N-acetylmuramoyl-L-alanyl-D-glutamate (R02783, EC 6.3.2.9). Catalysed by UDP-N-acetylmuramoylalanine--D-glutamate ligase: IM660_07920.
  L-Glutamate <=> D-Glutamate (R00260, EC 5.1.1.3). Catalysed by glutamate racemase: IM660_06475.
  LL-2,6-Diaminoheptanedioate <=> meso-2,6-Diaminoheptanedioate (R02735, EC 5.1.1.7). Catalysed by diaminopimelate epimerase: IM660_07780.
  meso-2,6-Diaminoheptanedioate => L-Lysine. meso-2,6-Diaminoheptanedioate <=> L-Lysine + CO2 (R00451, EC 4.1.1.20). Catalysed by diaminopimelate decarboxylase: lysA (IM660_13435).

Compounds on the reference map, across all species
Pyruvate; L-Glutamate; 2-Oxoglutarate; Oxaloacetate; Glycine; L-Alanine; L-Lysine; L-Aspartate; L-Arginine; L-Glutamine; L-Serine; L-Methionine; L-Ornithine; L-Phenylalanine; Acetaldehyde; L-Cysteine; D-Alanine; Putrescine; L-Histidine; L-Proline; Phenylpyruvate; L-Threonine; D-Glutamate; D-Aspartate; 5-Aminopentanoate; 2,5-Dioxopentanoate; D-Ornithine; N-Acetyl-L-glutamate; LL-2,6-Diaminoheptanedioate; meso-2,6-Diaminoheptanedioate; UDP-N-acetylmuramoyl-L-alanyl-D-glutamate; D-Lysine; D-Serine; D-Proline; D-Arginine; D-Cysteine; D-Glutamine; D-Threonine; D-Methionine; D-Alanyl-D-alanine; 5-Amino-2-oxopentanoic acid; Hydroxyproline; 4-Methylthio-2-oxobutanoic acid; Bacitracin; Cadaverine; D-Lombricine; 5-Oxo-D-proline; D-Phenylalanine; N-Phospho-D-lombricine; 6-Amino-2-oxohexanoate; 2-Amino-4-oxopentanoic acid; cis-4-Hydroxy-D-proline; 1-Pyrroline-2-carboxylate; 5-Guanidino-2-oxopentanoate; 5-D-Glutamyl-D-glutamyl-peptide; (2R,4S)-2,4-Diaminopentanoate; O-D-Alanyl-poly(ribitol phosphate); 1-Pyrroline-4-hydroxy-2-carboxylate; D-Alanyl-alanyl-poly(glycerolphosphate); (2R,5S)-2,5-Diaminohexanoate; N-Acetyl-D-phenylalanine; 2-Amino-5-oxohexanoate; Linatine; 2-Oxo-4-hydroxy-5-aminovalerate; Pyrrole-2-carboxylate; D-Histidine; Staphylopine; (2S)-2-Amino-4-{[(1R)-1-carboxy-2-(1H-imidazol-4-yl)ethyl]amino}butanoate; N-Acetyl-D-glutamate

Related pathways
  Glycolysis / Gluconeogenesis; Citrate cycle (TCA cycle); Alanine, aspartate and glutamate metabolism; Glycine, serine and threonine metabolism; Cysteine and methionine metabolism; Lysine biosynthesis; Lysine degradation; Arginine and proline metabolism; Histidine metabolism; Phenylalanine metabolism; Peptidoglycan biosynthesis; Pyruvate metabolism
